Protein lipoylation via endogenous pathway in Brevundimonas halotolerans

Class: Protein modification. Proteins placed by automatic annotation (unreviewed entries).

Sub-pathway: protein N(6)-(lipoyl)lysine from octanoyl-[acyl-carrier-protein]
Step 1 of 2: lipoyl(octanoyl) transferase (EC 2.3.1.181). Genes: lipB (FHS65_001675, A0A7W9E729)
  octanoyl-[ACP] + L-lysyl-[protein] = N(6)-octanoyl-L-lysyl-[protein] + holo-[ACP] + H(+) [RHEA:17665]
Step 2 of 2: lipoyl synthase (EC 2.8.1.8). Genes: lipA (FHS65_000293, A0A7W9E7D1)
  [[Fe-S] cluster scaffold protein carrying a second [4Fe-4S](2+) cluster] + N(6)-octanoyl-L-lysyl-[protein] + 2 oxidized [2Fe-2S]-[ferredoxin] + 2 S-adenosyl-L-methionine + 4 H(+) = [[Fe-S] cluster scaffold protein] + N(6)-[(R)-dihydrolipoyl]-L-lysyl-[protein] + 4 Fe(3+) + 2 hydrogen sulfide + 2 5'-deoxyadenosine + 2 L-methionine + 2 reduced [2Fe-2S]-[ferredoxin] [RHEA:16585]
